Organism: Brassica rapa
Source: MapMan bin assignment (PLAZA 5.0)

Genes assigned to this bin (3):
- BraA01t04325Z
- BraA02t04694Z
- BraA10t43322Z

MapMan bin: Carbohydrate metabolism > fermentation > acetic acid biosynthesis > pyruvate decarboxylase (PDC)
Identifier: 3.11.1.1
Parent bin: Carbohydrate metabolism > fermentation > acetic acid biosynthesis
